fgenesh2_pg.C_Chr_12000285 targets
Micromonas sp, PlantRegMap

Method: promoter scan with the factor's binding motif, no further support

Genes with the motif in their promoter (256):
AZW_estExt_Genewise2Plus.C_Chr_010216, AZW_EuGene.0100010415, AZW_EuGene.0400010352, AZW_EuGene.0900010311, AZW_EuGene.1000010125, DRO_EuGene.0400010454, estExt_fgenesh2_kg.C_Chr_010034, estExt_fgenesh2_kg.C_Chr_060054, estExt_fgenesh2_kg.C_Chr_060055, estExt_fgenesh2_kg.C_Chr_100005, estExt_fgenesh2_pg.C_Chr_010166, estExt_fgenesh2_pg.C_Chr_040378, estExt_fgenesh2_pg.C_Chr_040391, estExt_fgenesh2_pg.C_Chr_050244, estExt_fgenesh2_pg.C_Chr_060435, estExt_fgenesh2_pg.C_Chr_090074, estExt_fgenesh2_pg.C_Chr_100288, estExt_fgenesh2_pg.C_Chr_110216, estExt_fgenesh2_pg.C_Chr_140164, estExt_fgenesh2_pg.C_Chr_150164, estExt_fgenesh2_pm.C_Chr_060038, estExt_Genewise2.C_Chr_020746, estExt_Genewise2.C_Chr_021073, estExt_Genewise2.C_Chr_030392, estExt_Genewise2.C_Chr_040135,
estExt_Genewise2.C_Chr_050449, estExt_Genewise2.C_Chr_050743, estExt_Genewise2Plus.C_Chr_010985, estExt_Genewise2Plus.C_Chr_040319, estExt_Genewise2Plus.C_Chr_050265, estExt_Genewise2Plus.C_Chr_080396, estExt_Genewise2Plus.C_Chr_110471, est_cluster_kg.Chr_02__180__3199313:2, est_cluster_kg.Chr_02__19__3199868:1, est_cluster_kg.Chr_02__201__3200004:1, est_cluster_kg.Chr_03__133__3199931:1, est_cluster_kg.Chr_03__29__3201590:1, est_cluster_kg.Chr_03__38__3199927:1, est_cluster_kg.Chr_04__87__3199637:1, est_cluster_kg.Chr_05__100__3199441:1, est_cluster_kg.Chr_05__26__3200390:1, est_cluster_kg.Chr_06__3__3201006:1, est_cluster_kg.Chr_06__4__3201011:1, est_cluster_kg.Chr_07__173__3200104:1, est_cluster_kg.Chr_08__30__3199803:1, est_cluster_kg.Chr_08__85__3202468:1, est_cluster_kg.Chr_09__112__3199298:1, est_cluster_kg.Chr_10__35__3201650:1, est_cluster_kg.Chr_10__37__3201471:1, est_cluster_kg.Chr_10__39__3199471:2,
est_cluster_kg.Chr_10__40__3200271:1, est_cluster_kg.Chr_10__90__3202333:1, est_cluster_kg.Chr_11__26__3201734:1, est_cluster_kg.Chr_11__47__3202159:1, est_cluster_kg.Chr_12__66__3200746:1, est_cluster_kg.Chr_13__101__3199391:1, est_cluster_kg.Chr_13__16__3200926:2, est_cluster_kg.Chr_13__89__3201902:2, est_cluster_kg.Chr_14__12__3201330:1, est_orfs.Chr_01_1055_3200623:1, est_orfs.Chr_03_2204_3202490:1, est_orfs.Chr_04_2515_3202210:1, est_orfs.Chr_04_2547_3201157:1, est_orfs.Chr_04_2617_3202012:1, est_orfs.Chr_05_277_3200759:1, est_orfs.Chr_07_853_3202368:27, est_orfs.Chr_07_951_3199665:1, est_orfs.Chr_08_2903_3200359:1, est_orfs.Chr_09_537_3201845:1, est_orfs.Chr_10_3576_3201454:1, est_orfs.Chr_12_2386_3201775:1, EuGene.0100010486, EuGene.0100010611, EuGene.0100010844, EuGene.0100010845,
EuGene.0200010072, EuGene.0200010319, EuGene.0200010401, EuGene.0200010447, EuGene.0200010448, EuGene.0200010532, EuGene.0200010586, EuGene.0200010680, EuGene.0200010930, EuGene.0300010069, EuGene.0300010101, EuGene.0300010123, EuGene.0300010178, EuGene.0300010179, EuGene.0300010408, EuGene.0300010655, EuGene.0300010799, EuGene.0400010013, EuGene.0400010022, EuGene.0400010023, EuGene.0400010099, EuGene.0400010162, EuGene.0400010273, EuGene.0400010371, EuGene.0400010448,
EuGene.0400010473, EuGene.0400010598, EuGene.0400010619, EuGene.0400010703, EuGene.0400010727, EuGene.0500010077, EuGene.0500010102, EuGene.0500010134, EuGene.0500010192, EuGene.0500010260, EuGene.0500010349, EuGene.0500010532, EuGene.0600010005, EuGene.0600010249, EuGene.0600010282, EuGene.0600010333, EuGene.0600010411, EuGene.0600010468, EuGene.0600010540, EuGene.0600010576, EuGene.0600010588, EuGene.0700010080, EuGene.0700010235, EuGene.0700010237, EuGene.0700010332,
EuGene.0700010505, EuGene.0700010529, EuGene.0700010691, EuGene.0800010015, EuGene.0800010019, EuGene.0800010114, EuGene.0800010152, EuGene.0800010159, EuGene.0800010287, EuGene.0800010406, EuGene.0800010437, EuGene.0800010499, EuGene.0900010080, EuGene.0900010086, EuGene.0900010236, EuGene.0900010283, EuGene.0900010310, EuGene.1000010017, EuGene.1000010040, EuGene.1000010067, EuGene.1000010140, EuGene.1000010163, EuGene.1000010235, EuGene.1000010236, EuGene.1000010337,
EuGene.1000010518, EuGene.1000010523, EuGene.1000010524, EuGene.1100010179, EuGene.1100010228, EuGene.1100010241, EuGene.1100010469, EuGene.1100010470, EuGene.1100010495, EuGene.1200010177, EuGene.1200010250, EuGene.1200010277, EuGene.1200010279, EuGene.1200010311, EuGene.1200010327, EuGene.1200010373, EuGene.1300010028, EuGene.1300010098, EuGene.1300010114, EuGene.1300010187, EuGene.1300010464, EuGene.1400010031, EuGene.1400010040, EuGene.1400010050, EuGene.1400010306,
EuGene.1500010039, EuGene.1500010145, EuGene.1500010191, EuGene.1500010276, EuGene.1500010303, EuGene.1500010304, EuGene.1500010324, EuGene.1600010081, EuGene.1600010112, EuGene.1600010113, EuGene.1600010159, EuGene.1700010036, e_gw2.01.675.1, e_gw2.02.298.1, e_gw2.03.369.1, e_gw2.03.436.1, e_gw2.03.857.1, e_gw2.04.45.1, e_gw2.05.9.1, e_gw2.07.273.1, e_gw2.08.230.1, e_gw2.08.277.1, e_gw2.09.331.1, e_gw2.12.377.1, e_gw2.13.261.1,
e_gw2.14.28.1, e_gw2.15.259.1, fgenesh2_kg.C_Chr_15000011, fgenesh2_pg.C_Chr_01000051, fgenesh2_pg.C_Chr_02000044, fgenesh2_pg.C_Chr_02000251, fgenesh2_pg.C_Chr_02000552, fgenesh2_pg.C_Chr_05000170, fgenesh2_pg.C_Chr_06000159, fgenesh2_pg.C_Chr_06000183, fgenesh2_pg.C_Chr_07000094, fgenesh2_pg.C_Chr_07000207, fgenesh2_pg.C_Chr_07000349, fgenesh2_pg.C_Chr_07000436, fgenesh2_pg.C_Chr_08000055, fgenesh2_pg.C_Chr_08000259, fgenesh2_pg.C_Chr_09000240, fgenesh2_pg.C_Chr_09000390, fgenesh2_pg.C_Chr_10000278, fgenesh2_pg.C_Chr_11000272, fgenesh2_pg.C_Chr_12000208, fgenesh2_pg.C_Chr_13000131, fgenesh2_pg.C_Chr_13000226, fgenesh2_pg.C_Chr_13000227, fgenesh2_pg.C_Chr_14000031,
fgenesh2_pg.C_Chr_15000216, fgenesh2_pg.C_Chr_16000109, fgenesh2_pg.C_Chr_16000121, fgenesh2_pm.C_Chr_06000026, fgenesh2_pm.C_Chr_10000031, fgenesh2_pm.C_Chr_11000086, fgenesh2_pm.C_Chr_15000019, gw2.02.1061.1, gw2.02.943.1, gw2.03.840.1, gw2.04.13.1, gw2.05.343.1, gw2.05.509.1, gw2.05.634.1, gw2.05.662.1, gw2.06.503.1, gw2.06.616.1, gw2.08.466.1, gw2.08.534.1, gw2.10.203.1, gw2.11.303.1, gw2.13.310.1, gw2.14.161.1, gw2.16.324.1, MAE_EuGene.1400010119,
MAE_fgenesh2_pg.C_Chr_14000034, MSI_EuGene.0500010498, MSI_EuGene.1100010279, PierreAnnot_Hyp302, PierreAnnot_Urb, PierreAnnot_WalI
